Siroheme biosynthesis in Frigidibacter albus

Class: Porphyrin-containing compound metabolism. Proteins placed by automatic annotation (unreviewed entries).

Other members. Genes: cobA (GS660_00420, A0A6L8VB80), cobA (GS660_16530, A0A6L8VKH1)
